TUBE1: predicted functional interactions
Reactome functional interaction network. Organism: Homo sapiens.

TUBE1 has a predicted functional interaction (classifier score) with TUBD1 (0.95).